AGORA2 Collinsella tanakaei YIT 12063: Glutamate metabolism
Organism: Collinsella tanakaei YIT 12063
6 reactions and 17 genes.

- D-Glutamate <=> L-glutamate in the cytosol. glutamate racemase (EC 5.1.1.3), encoded by 742742.3.1302.peg.
- ATP + L-glutamate + Ammonium => ADP + L-glutamine + H+ + phosphate in the cytosol. Glutamine Synthetase (EC 6.3.1.2), encoded by 742742.3.1234_19.peg or 742742.3.1238_19.peg or 742742.3.655_18.peg.
- 2 L-glutamate + NADP+ <=> 2-Oxoglutarate + L-glutamine + H+ + NADPH in the cytosol. L-Glutamate:NADP+ oxidoreductase (transaminating) (EC 1.4.1.13), encoded by g.27481.CDS.1228 and (g.27481.CDS.1420 or g.27481.CDS.1886 or g.27481.CDS.206).
- L-glutamate + H2O + NADP+ <=> 2-Oxoglutarate + H+ + NADPH + Ammonium in the cytosol. glutamate dehydrogenase (NADP) (EC 1.4.1.4), encoded by 742742.3.530_8.peg.
- 2-Oxoglutarate + L-glutamine + H+ + NADH => 2 L-glutamate + NAD+ in the cytosol. glutamate synthase (NADH2) (EC 1.4.1.13), encoded by 742742.3.1236_2.peg or 742742.3.1237_1.peg or 742742.3.1786_2.peg or 742742.3.656_2.peg.
- 2-Oxoglutarate + L-glutamine + H+ + NADPH => 2 L-glutamate + NADP+ in the cytosol. glutamate synthase (NADPH) (EC 1.4.1.13), encoded by 742742.3.peg.1236 or 742742.3.peg.1237 or 742742.3.peg.1786 or 742742.3.peg.656.

Genes: 742742.3.1234_19.peg, 742742.3.1238_19.peg, 742742.3.655_18.peg, 742742.3.530_8.peg, g.27481.CDS.1228, g.27481.CDS.1420, g.27481.CDS.1886, g.27481.CDS.206, 742742.3.1302.peg, 742742.3.1236_2.peg, 742742.3.1237_1.peg, 742742.3.1786_2.peg, 742742.3.656_2.peg, 742742.3.peg.1236, 742742.3.peg.1237, 742742.3.peg.1786, 742742.3.peg.656